Organism: Oryza sativa ssp. indica
Source: MapMan bin assignment (PLAZA 5.0)

Genes assigned to this bin (4):
OsR498G0100011700.01, OsR498G0204780700.01, OsR498G0409354200.01, OsR498G0611912000.01

MapMan bin: Amino acid metabolism > biosynthesis > shikimate family > shikimate pathway > shikimate kinase
Identifier: 4.1.5.1.4
Parent bin: Amino acid metabolism > biosynthesis > shikimate family > shikimate pathway
